A KEGG organism pathway
Organism: Paucibacter sediminis (Prokaryotes > Bacteria > Betaproteobacteria > Roseateles)
The steps and any description are KEGG's general ones. This genome's genes are matched to them by orthology.
Only part of this genome's gene assignments is listed here.

[Genes]
- rpoA (PFX98_10370): DNA-directed RNA polymerase subunit alpha [K03040; EC 2.7.7.6]
- rpoB (PFX98_10190): DNA-directed RNA polymerase subunit beta [K03043; EC 2.7.7.6]
- rpoC (PFX98_10195): DNA-directed RNA polymerase subunit beta' [K03046; EC 2.7.7.6]
- rpoZ (PFX98_23000): DNA-directed RNA polymerase subunit omega [K03060; EC 2.7.7.6]

This pathway is RNA polymerase - Paucibacter sediminis.
KEGG pathway pais03020
Class: Genetic Information Processing > Transcription
